# Coenzyme metabolism > tetrapyrrol biosynthesis > protoporphyrin IX formation

Organism: Davidia involucrata
Source: MapMan bin assignment (PLAZA 5.0)

Coenzyme metabolism > tetrapyrrol biosynthesis > protoporphyrin IX formation > uroporphyrinogen III decarboxylase (3):
- Dinv21827
- Dinv14992
- Dinv10547

Coenzyme metabolism > tetrapyrrol biosynthesis > protoporphyrin IX formation > coproporphyrinogen III oxidase activities (2):
Dinv05290 Dinv11106

Coenzyme metabolism > tetrapyrrol biosynthesis > protoporphyrin IX formation > protoporphyrinogen IX oxidase (1):
- Dinv33175

Identifier: 7.12.4
Parent bin: Coenzyme metabolism > tetrapyrrol biosynthesis
Child terms with annotated genes: Coenzyme metabolism > tetrapyrrol biosynthesis > protoporphyrin IX formation > uroporphyrinogen III decarboxylase (3); Coenzyme metabolism > tetrapyrrol biosynthesis > protoporphyrin IX formation > coproporphyrinogen III oxidase activities (2); Coenzyme metabolism > tetrapyrrol biosynthesis > protoporphyrin IX formation > protoporphyrinogen IX oxidase (1)
